Aromatic Compounds Degradation, Toluene Pathway in Sinomonas humi MUSC 117
Subsystem of EMBL GEMs Sinomonas humi MUSC 117, a genome-scale metabolic model of Sinomonas humi MUSC 117. It holds 3 reactions and 2 genes.
The model file names no subsystems; reactions are grouped by the subsystem or pathway that their identifiers have in BiGG, VMH, KEGG or MetaCyc, so a group may be only a fragment of its pathway.

- O2 + Catechol -> 2-Hydroxymuconate semialdehyde in the cytosol. Catechol 2 3 dioxygenase (EC 1.13.11.2), encoded by WP_043119862.1.
- H2O + 2-Hydroxymuconate semialdehyde -> Formate + 2 H+ + 2-Oxopent-4-enoate in the cytosol. 2 hydroxymuconic semi aldehyde (EC 3.7.1.9), encoded by WP_052206900.1.
- H+ + Nicotinamide adenine dinucleotide - reduced + O2 + Toluene -> H2O + Nicotinamide adenine dinucleotide + Benzyl alcohol in the cytosol. Toluene monooxygenase  pWW0 (EC 1.14.13, 1.14.13.), no gene assigned.

Genes: WP_043119862.1, WP_052206900.1